A KEGG organism pathway
Organism: Bactrocera dorsalis (oriental fruit fly) (Eukaryotes > Animals > Insects > Diptera)
The steps and any description are KEGG's general ones. This genome's genes are matched to them by orthology.

[Reaction sequence 1]
Step 1: beta-D-Glucose 6-phosphate => D-Glucono-1,5-lactone 6-phosphate. beta-D-Glucose 6-phosphate + NADP+ <=> D-Glucono-1,5-lactone 6-phosphate + NADPH + H+ (R02736, EC 1.1.1.363, 1.1.1.49). Catalysed by glucose-6-phosphate 1-dehydrogenase: Zw (105231966). Alternatively: beta-D-Glucose 6-phosphate + NAD+ <=> D-Glucono-1,5-lactone 6-phosphate + NADH + H+ (R10907, EC 1.1.1.363). Catalysed by glucose-6-phosphate 1-dehydrogenase: Zw.
Step 2: D-Glucono-1,5-lactone 6-phosphate => 6-Phospho-D-gluconate. D-Glucono-1,5-lactone 6-phosphate + H2O <=> 6-Phospho-D-gluconate (R02035, EC 3.1.1.31). Catalysed by 6-phosphogluconolactonase: 105228674.
Step 3: 6-Phospho-D-gluconate => D-Ribulose 5-phosphate. 6-Phospho-D-gluconate + NADP+ <=> D-Ribulose 5-phosphate + CO2 + NADPH + H+ (R01528, EC 1.1.1.44). Catalysed by 6-phosphogluconate dehydrogenase: Pgd (105224335). Alternatively: 6-Phospho-D-gluconate + NAD+ <=> D-Ribulose 5-phosphate + CO2 + NADH + H+ (R10221, EC 1.1.1.343). Catalysed by 6-phosphogluconate dehydrogenase: Pgd.
Step 4: D-Ribulose 5-phosphate <=> D-Xylulose 5-phosphate (R01529, EC 5.1.3.1). Catalysed by ribulose-phosphate 3-epimerase: Rpe (105230508).
Step 5: From the product of step 3: D-Ribulose 5-phosphate <=> D-Ribose 5-phosphate. D-Ribose 5-phosphate <=> D-Ribulose 5-phosphate (R01056, EC 5.3.1.6). Catalysed by ribose 5-phosphate isomerase A: Rpi (105230177).
Step 6: D-Ribose 5-phosphate + D-Xylulose 5-phosphate <=> Sedoheptulose 7-phosphate + D-Glyceraldehyde 3-phosphate. Sedoheptulose 7-phosphate + D-Glyceraldehyde 3-phosphate <=> D-Ribose 5-phosphate + D-Xylulose 5-phosphate (R01641, EC 2.2.1.1). Catalysed by transketolase: 105233782, 105229143.
Step 7: Sedoheptulose 7-phosphate + D-Glyceraldehyde 3-phosphate <=> D-Erythrose 4-phosphate + D-Fructose 6-phosphate (R08575, EC 2.2.1.2). Catalysed by transaldolase: Taldo (105228163).
Step 8: D-Erythrose 4-phosphate + D-Xylulose 5-phosphate <=> D-Fructose 6-phosphate + D-Glyceraldehyde 3-phosphate. D-Fructose 6-phosphate + D-Glyceraldehyde 3-phosphate <=> D-Erythrose 4-phosphate + D-Xylulose 5-phosphate (R01067, EC 2.2.1.1). Catalysed by transketolase: 105233782, 105229143.
Step 9: D-Fructose 6-phosphate <=> alpha-D-Glucose 6-phosphate. alpha-D-Glucose 6-phosphate <=> D-Fructose 6-phosphate (R13199, EC 5.3.1.9). Catalysed by glucose-6-phosphate isomerase: Pgi (105228097).
Step 10: alpha-D-Glucose 6-phosphate <=> beta-D-Glucose 6-phosphate (R02739, EC 5.3.1.9). Catalysed by glucose-6-phosphate isomerase: Pgi.

[Further reactions]
* D-Fructose 6-phosphate => D-Fructose 1,6-bisphosphate. ATP + D-Fructose 6-phosphate <=> ADP + D-Fructose 1,6-bisphosphate (R00756, EC 2.7.1.11). Catalysed by 6-phosphofructokinase 1: Pfk (105227281), 105224618.
* D-Fructose 1,6-bisphosphate <=> D-Glyceraldehyde 3-phosphate. D-Fructose 1,6-bisphosphate <=> Glycerone phosphate + D-Glyceraldehyde 3-phosphate (R01068, EC 4.1.2.13). Catalysed by fructose-bisphosphate aldolase, class I: 105222413, Ald1 (105222990), 125777471.
* D-Ribose 5-phosphate <=> 5-Phospho-alpha-D-ribose 1-diphosphate. ATP + D-Ribose 5-phosphate <=> AMP + 5-Phospho-alpha-D-ribose 1-diphosphate (R01049, EC 2.7.6.1). Catalysed by ribose-phosphate pyrophosphokinase: Prps (105225599).
* D-Fructose 1,6-bisphosphate => D-Fructose 6-phosphate. D-Fructose 1,6-bisphosphate + H2O <=> D-Fructose 6-phosphate + Orthophosphate (R00762, EC 3.1.3.11). Catalysed by fructose-1,6-bisphosphatase I: fbp (105232933).
* alpha-D-Glucose 6-phosphate <=> beta-D-Fructose 6-phosphate (R02740, EC 5.3.1.9). Catalysed by glucose-6-phosphate isomerase: Pgi.
* D-Glycerate => 2-Phospho-D-glycerate. D-Glycerate + ATP <=> 2-Phospho-D-glycerate + ADP (R08572, EC 2.7.1.165). Catalysed by glycerate 2-kinase: 105225112.
* D-Glucose => D-Glucono-1,5-lactone. D-Glucose + Quinone <=> D-Glucono-1,5-lactone + Hydroquinone (R00305, EC 1.1.5.9). Catalysed by glucose 1-dehydrogenase (FAD, quinone): Gld (105222689), 105233460.
* D-Ribose <=> D-Ribose 5-phosphate. ATP + D-Ribose <=> ADP + D-Ribose 5-phosphate (R01051, EC 2.7.1.15). Catalysed by ribokinase: 105224973.
* alpha-D-Ribose 1-phosphate <=> D-Ribose 5-phosphate (R01057, EC 5.4.2.2). Catalysed by phosphoglucomutase: 105222431, 105222432, Pgm1 (105229051).
* 2-Deoxy-D-ribose 5-phosphate <=> D-Glyceraldehyde 3-phosphate. 2-Deoxy-D-ribose 5-phosphate <=> D-Glyceraldehyde 3-phosphate + Acetaldehyde (R01066, EC 4.1.2.4). Catalysed by deoxyribose-phosphate aldolase: Dera (105233871).
* Deoxyribose <=> 2-Deoxy-D-ribose 5-phosphate. 2-Deoxy-D-ribose 5-phosphate + ADP <=> Deoxyribose + ATP (R02750, EC 2.7.1.15). Catalysed by ribokinase: 105224973.

Name of this pathway: Pentose phosphate pathway - Bactrocera dorsalis (oriental fruit fly)
KEGG pathway bdr00030
Class: Metabolism > Carbohydrate metabolism

[Modules complete in this genome]
* Pentose phosphate pathway (Pentose phosphate cycle) (M00004)
* PRPP biosynthesis, ribose-5P => PRPP (M00005)
* Pentose phosphate pathway, oxidative phase, glucose-6P => ribulose-5P (M00006)
* Pentose phosphate pathway, non-oxidative phase, fructose-6P => ribose-5P (M00007)
